2490856.3 (emmamglass/ProbioticsAndWomensHealth): Fructose and mannose metabolism
Organism: Paenibacillus oralis
23 reactions and 53 genes.
The model file names no subsystems; reactions are grouped by the subsystem or pathway that their identifiers have in BiGG, VMH, KEGG or MetaCyc, so a group may be only a fragment of its pathway.
Identifiers like plut:EI981_11130 are KEGG genes, often of other species, which seem to stand in for this genome's matching genes.

1. L-Fucose Aldose-Ketose-Isomerase, EC 5.3.1.25, 5.3.1.3
   L-Fucose ⇌ L-Fuculose  (cytosol)
   Genes: plut:EI981_11130 or plut:EI981_07160

2. GDP-6-deoxy-D-mannose:NADP+ 4-oxidoreductase, EC 1.1.1.187, 1.1.1.281
   GDP-D-rhamnose + NADP ⇌ GDP-4-dehydro-D-rhamnose + NADPH + H+  (cytosol)
   Genes: ppm:PPSC2_20115

3. GDP-6-deoxy-D-mannose:NAD+ 4-oxidoreductase, EC 1.1.1.187, 1.1.1.281
   GDP-D-rhamnose + NAD ⇌ NADH + H+ + GDP-4-dehydro-D-rhamnose  (cytosol)
   Genes: ppm:PPSC2_20115

4. Protein-N(pai)-phosphohistidine:sugar N(pai)-phosphotransferase, EC 2.7.1.69
   beta-D-Mannose + Protein N-pros-phosphohistidine ⇌ D-mannose-6-phosphate + Protein histidine  (cytosol)
   Genes: tto:Thethe_01740 or tep:TepRe1_1699 or spoa:EQM13_02905 or lalw:BTM29_03550 or lcs:LCBD_0388 or lzh:D1B17_12095

5. D-mannose-6-phosphate aldose-ketose-isomerase, EC 5.3.1.8
   D-mannose-6-phosphate ⇌ 6-O-phosphonato-beta-D-fructofuranose  (cytosol)
   Genes: plen:EIM92_12835 or fam:OYT1_ch1486

6. D-Mannitol-1-Phosphate:Nad+ 5-Oxidoreductase, EC 1.1.1.140
   D-mannitol-1-phosphate + NAD ⇌ NADH + H+ + 6-O-phosphonato-beta-D-fructofuranose  (cytosol)
   Genes: plw:D5F53_30845 or eav:EH197_05770

7. ATP:D-fructose 6-phosphotransferase, EC 2.7.1.1, 2.7.1.4
   ATP + D-Fructose ⇌ ADP + H+ + 6-O-phosphonato-beta-D-fructofuranose  (cytosol)
   Genes: pod:PODO_07235 or plw:D5F53_04450 or pbk:Back11_54160 or gym:GYMC10_2583

8. Protein-N(pai)-phosphohistidine:sugar N(pai)-phosphotransferase, EC 2.7.1.69
   Protein N-pros-phosphohistidine + D-Fructose ⇌ D-fructose-1-phosphate + Protein histidine  (cytosol)
   Genes: kox:KOX_06130 or sod:Sant_0316 or vbs:EGM51_02245 or plen:EIM92_22715 or plw:D5F53_04720 or bng:EH206_10165

9. D-Fructose 1-phosphate D-glyceraldehyde-3-phosphate-lyase, EC 4.1.2.13
   D-fructose-1-phosphate ⇌ Glycerone-phosphate + D-Glyceraldehyde  (cytosol)
   Genes: pgm:PGRAT_23520 or str:Sterm_2749 or plut:EI981_00585

10. L-Rhamnulose-1-phosphate lactaldehyde-lyase, EC 4.1.2.19
   L-Rhamnulose 1-phosphate ⇌ L-Lactaldehyde + Glycerone-phosphate  (cytosol)
   Genes: plen:EIM92_17130

11. L-Fuculose-1-Phosphate Lactaldehyde-Lyase, EC 4.1.2.17
   L-Fuculose1-phosphate ⇌ Glycerone-phosphate + L-Lactaldehyde  (cytosol)
   Genes: rpne:NCTC8284_00979 or pvo:PVOR_21084

12. ATP:D-glyceraldehyde 3-phosphotransferase, EC 2.7.1.28
   D-Glyceraldehyde + ATP ⇌ ADP + H+ + Glyceraldehyde3-phosphate  (cytosol)
   Genes: pjd:Pjdr2_5052

13. Fructose-1-Phosphate Kinase, EC 2.7.1.56
   ATP + D-fructose-1-phosphate ⇌ ADP + H+ + D-fructose-1,6-bisphosphate  (cytosol)
   Genes: pkb:B4V02_16775

14. Protein-N(pai)-phosphohistidine:sugar N(pai)-phosphotransferase, EC 2.7.1.69
   D-Mannitol + Protein N-pros-phosphohistidine ⇌ 1-O-phosphonato-D-mannitol + Protein histidine  (cytosol)
   Genes: dat:HRM2_08670 or pvo:PVOR_01140 or pvo:PVOR_01150

15. Mannose-1-Phosphate Guanylyltransferase, EC 2.7.7.13
   GTP + D-Mannose1-phosphate → GDP-mannose + PPi  (cytosol)
   Genes: pkb:B4V02_05735 or ful:C4N20_04100 or bww:bwei_5425 or selt:BCS37_02210 or fam:OYT1_ch1486

16. L-fucose:NAD+ 1-oxidoreductase, EC 1.1.1.122
   NAD + L-Fucose ⇌ L-Fucono-1,5-lactone + NADH + H+  (cytosol)
   Genes: gai:IMCC3135_03275 or bri:FDF13_08190

17. beta-D-Fructan fructohydrolase, EC 3.2.1.80
   Levan + H2O ⇌ D-Fructose  (cytosol)
   Genes: pbj:VN24_16580 or marf:CJ739_2575

18. D-Glucitol:NAD+ 2-oxidoreductase, EC 1.1.1.124, 1.1.1.138, 1.1.1.14
   NAD + Sorbitol ⇌ NADH + H+ + D-Fructose  (cytosol)
   Genes: gym:GYMC10_0694 or paej:H70737_24520

19. alpha-D-Glucose aldose-ketose-isomerase, EC 5.3.1.5
   ALPHA-D-GLUCOSE ⇌ D-Fructose  (cytosol)
   Genes: plut:EI981_02535 or pgm:PGRAT_23530

20. D-Allose-6-Phosphate Aldose-Ketose-Isomerase, EC 5.3.1.-
   D-Allose 6-phosphate ⇌ Allulose 6-phosphate  (cytosol)
   Genes: tte:TTE0146 or pta:HPL003_10825

21. L-Rhamnose ketol-isomerase, EC 5.3.1.14
   alpha-L-Rhamnose ⇌ L-Rhamnulose  (cytosol)
   Genes: pod:PODO_11135

22. ATP:L-rhamnulose 1-phosphotransferase, EC 2.7.1.5
   L-Rhamnulose + ATP ⇌ L-Rhamnulose 1-phosphate + ADP + H+  (cytosol)
   Genes: plut:EI981_07170 or pod:PODO_11130

23. D-sorbitol-6-phosphate:NAD 2-oxidoreductase, EC 1.1.1.140
   NAD + D-mannitol-1-phosphate ⇌ NADH + H+ + D-fructose-6-phosphate  (cytosol)
   Genes: str:Sterm_3204 or alus:STSP2_02437